MapMan bin: Multi-process regulation > SnRK1-kinase regulatory system > SnRK1 protein kinase complex
Species: Triticum turgidum
Database: MapMan bin assignment (PLAZA 5.0)
Identifier: 27.3.1
Parent bin: Multi-process regulation > SnRK1-kinase regulatory system
Child terms with annotated genes: Multi-process regulation > SnRK1-kinase regulatory system > SnRK1 protein kinase complex > catalytic subunit alpha (14); Multi-process regulation > SnRK1-kinase regulatory system > SnRK1 protein kinase complex > regulatory subunit beta (6); Multi-process regulation > SnRK1-kinase regulatory system > SnRK1 protein kinase complex > regulatory subunit gamma (5); Multi-process regulation > SnRK1-kinase regulatory system > SnRK1 protein kinase complex > regulatory subunit betagamma (4)

Multi-process regulation > SnRK1-kinase regulatory system > SnRK1 protein kinase complex > catalytic subunit alpha (14):
TRITD3Bv1G262890, TRITD3Av1G269160, TRITD3Bv1G263560, TRITD1Bv1G192610, TRITD3Bv1G263440, TRITD4Bv1G125950, TRITD1Av1G201460, TRITD4Av1G051470, TRITD3Bv1G263530, TRITD3Bv1G167520, TRITD3Bv1G263730, TRITD3Av1G269120, TRITD3Av1G185330, TRITD4Av1G051430

Multi-process regulation > SnRK1-kinase regulatory system > SnRK1 protein kinase complex > regulatory subunit beta (6):
TRITD1Av1G185180, TRITD1Bv1G001310, TRITD1Bv1G173400, TRITD2Bv1G032900, TRITD4Av1G063970, TRITD4Bv1G111970

Multi-process regulation > SnRK1-kinase regulatory system > SnRK1 protein kinase complex > regulatory subunit gamma (5):
TRITD3Av1G245600, TRITD2Av1G167930, TRITD3Bv1G237340, TRITD2Bv1G139650, TRITD2Bv1G070520

Multi-process regulation > SnRK1-kinase regulatory system > SnRK1 protein kinase complex > regulatory subunit betagamma (4):
TRITD2Av1G176580, TRITD2Bv1G144850, TRITD4Av1G209010, TRITD5Bv1G250840
